# Vesicle trafficking > post-Golgi trafficking > clathrin coated vesicle (CCV) machinery > TPLATE cargo co-adaptor complex > component TASH3

Organism: Amborella trichopoda
Source: MapMan bin assignment (PLAZA 5.0)

Genes assigned to this bin (1):
- ATR0626G390

Identifier: 22.3.1.7.5
Parent bin: Vesicle trafficking > post-Golgi trafficking > clathrin coated vesicle (CCV) machinery > TPLATE cargo co-adaptor complex
